Organism: Aspergillus mulundensis. Proteins placed by automatic annotation (unreviewed entries).

Sub-pathway: (S)-3-hydroxy-3-methylglutaryl-CoA from 3-isovaleryl-CoA
Step 2 of 3: methylcrotonoyl-CoA carboxylase (EC 6.4.1.4). Genes: DSM5745_07638 (A0A3D8REU1)
  3-methylbut-2-enoyl-CoA + hydrogencarbonate + ATP = 3-methyl-(2E)-glutaconyl-CoA + ADP + phosphate + H(+) [RHEA:13589]

Pathway: L-leucine degradation (amino-acid degradation) in Aspergillus mulundensis.
